L-leucine biosynthesis in Methanothermobacter defluvii

Class: Amino-acid biosynthesis. Proteins placed by automatic annotation (unreviewed entries).

Sub-pathway: L-leucine from 3-methyl-2-oxobutanoate
Step 2 of 4: 3-isopropylmalate dehydratase (EC 4.2.1.33). Genes: leuC (C7452_0003, A0A371NBY5), leuC (C7452_1276, A0A371NCT9), leuD (C7452_0002, A0A371NDQ1)
  (2R,3S)-3-isopropylmalate = (2S)-2-isopropylmalate [RHEA:32287]
Step 4 of 4: branched-chain-amino-acid transaminase (EC 2.6.1.42). Genes: ilvE (C7452_1470, A0A371NBU1)
  L-valine + 2-oxoglutarate = 3-methyl-2-oxobutanoate + L-glutamate [RHEA:24813]
  L-leucine + 2-oxoglutarate = 4-methyl-2-oxopentanoate + L-glutamate [RHEA:18321]
  L-isoleucine + 2-oxoglutarate = (S)-3-methyl-2-oxopentanoate + L-glutamate [RHEA:24801]
